Organism: Bifidobacterium scardovii. Proteins placed by automatic annotation (unreviewed entries).

Sub-pathway: (R,R)-butane-2,3-diol from pyruvate
Step 2 of 3: acetolactate decarboxylase (EC 4.1.1.5). Genes: BSCA_1137 (A0A087DJZ1)
  (2S)-2-acetolactate + H(+) = (R)-acetoin + CO2 [RHEA:21580]

Pathway: (R,R)-butane-2,3-diol biosynthesis (polyol metabolism) in Bifidobacterium scardovii.
